# Protein modification > glycosylation > N-linked glycosylation > dolichol-phosphate biosynthesis > dolichol kinase (DOK)

Organism: Lolium perenne
Source: MapMan bin assignment (PLAZA 5.0)

Genes assigned to this bin (1):
- V3.Lp_chr4_0G10188

Identifier: 18.1.1.1.4
Parent bin: Protein modification > glycosylation > N-linked glycosylation > dolichol-phosphate biosynthesis
